Organism: Pseudoalteromonas porphyrae. Proteins placed by automatic annotation (unreviewed entries).

Sub-pathway: KDO(2)-lipid A from CMP-3-deoxy-D-manno-octulosonate and lipid IV(A)
Step 3 of 4: Kdo2-lipid IVA acyltransferase (EC 2.3.1.241). Genes: lpxL (ADS77_11510, A0A0N0LZA7)
  an alpha-Kdo-(2->4)-alpha-Kdo-(2->6)-lipid IVA + a fatty acyl-[ACP] = an alpha-Kdo-(2->4)-alpha-Kdo-(2->6)-(acyl)-lipid IVA + holo-[ACP] [RHEA:69396]

Not placed at a step:
Other members. Genes: acpP (ADS77_06055, A0A0N0M161)

Pathway: KDO(2)-lipid A biosynthesis (glycolipid biosynthesis) in Pseudoalteromonas porphyrae.
